Organism: Oryza sativa Kitaake
Source: MapMan bin assignment (PLAZA 5.0)

Genes assigned to this bin (1):
- OsKitaake10g100900

MapMan bin: RNA processing > RNA modification > N6-threonylcarbamoylation > KEOPS/EKC threonylcarbamoyl-AMP synthase complex > component BUD32
Identifier: 16.5.2.2.2
Parent bin: RNA processing > RNA modification > N6-threonylcarbamoylation > KEOPS/EKC threonylcarbamoyl-AMP synthase complex
